RNA biosynthesis > RNA polymerase II-dependent transcription > transcription elongation > PAF1C transcription initiation and elongation complex > component VIP5/RTF1
Marchantia polymorpha, MapMan bin assignment (PLAZA 5.0)

Identifier: 15.3.5.1.3
Parent bin: RNA biosynthesis > RNA polymerase II-dependent transcription > transcription elongation > PAF1C transcription initiation and elongation complex

Genes assigned to this bin (2):
- Mapoly0001s0024
- Mapoly0009s0176
